Urate degradation in Albimonas pacifica

Class: Purine metabolism. Proteins placed by automatic annotation (unreviewed entries).

Sub-pathway: (S)-allantoin from urate
Step 3 of 3: 2-oxo-4-hydroxy-4-carboxy-5-ureidoimidazoline decarboxylase (EC 4.1.1.97). Genes: SAMN05216258_102515 (A0A1I3DCU3), SAMN05216258_10983 (A0A1I3KT54)
  5-hydroxy-2-oxo-4-ureido-2,5-dihydro-1H-imidazole-5-carboxylate + H(+) = (S)-allantoin + CO2 [RHEA:26301]
